# Teichoic acid biosynthesis - Bacillus atrophaeus
KEGG pathway bae00552
Organism: Bacillus atrophaeus (Prokaryotes > Bacteria > Bacilli > Bacillus)
Derived from the reference map by orthology, which does not show that the pathway is active here.
Class: Metabolism > Glycan biosynthesis and metabolism

Reactions
- di-trans,poly-cis-Undecaprenyl diphosphate => di-trans,poly-cis-Undecaprenyl phosphate. di-trans,poly-cis-Undecaprenyl diphosphate + H2O <=> di-trans,poly-cis-Undecaprenyl phosphate + Orthophosphate (R05627, EC 3.6.1.27). Catalysed by undecaprenyl-diphosphatase: BATR1942_13395; undecaprenyl-diphosphatase: BATR1942_16185.
- UDP-N-acetyl-D-glucosamine + di-trans,poly-cis-Undecaprenyl phosphate => beta-GlcNAc-P-undecaprenol. UDP-N-acetyl-D-glucosamine + di-trans,poly-cis-Undecaprenyl phosphate <=> UDP + beta-GlcNAc-P-undecaprenol (R12808). Catalysed by lipoteichoic acid polyisoprenyl-phosphate beta-N-acetylglucosaminyltransferase: BATR1942_01865.
- beta-GlcNAc-P-undecaprenol + Polyglycerolphosphate lipoteichoic acid => (DAG)1 (Glc)2 (GlcNAc)1 (Gro)2 (*)1 (P)2. n beta-GlcNAc-P-undecaprenol + Polyglycerolphosphate lipoteichoic acid <=> n di-trans,poly-cis-Undecaprenyl phosphate + G13185 (R12811). Catalysed by lipoteichoic acid glycosylation protein: BATR1942_01875.
- D-Alanine + (DAG)1 (Glc)2 (GlcNAc)1 (Gro)2 (*)1 (P)2 => (Ala)1 (DAG)1 (Glc)2 (GlcNAc)1 (Gro)2 (*)1 (P)2. ATP + D-Alanine + G13185 <=> AMP + Diphosphate + G13186 (R12812, EC 6.1.1.13). Catalysed by D-alanine--poly(phosphoribitol) ligase subunit 1: BATR1942_17210; membrane protein involved in D-alanine export: BATR1942_17215; D-alanine transfer protein: BATR1942_17225; D-alanine--poly(phosphoribitol) ligase subunit 2: BATR1942_17220.
- D-Alanine + (DAG)1 (Gal)2 (Glc)1 (Gro)2 (*)1 (P)2 => (Ala)1 (DAG)1 (Gal)2 (Glc)1 (Gro)2 (*)1 (P)2. ATP + D-Alanine + G13192 <=> AMP + Diphosphate + G13193 (R12904, EC 6.1.1.13). Catalysed by D-alanine--poly(phosphoribitol) ligase subunit 1: BATR1942_17210; membrane protein involved in D-alanine export: BATR1942_17215; D-alanine transfer protein: BATR1942_17225; D-alanine--poly(phosphoribitol) ligase subunit 2: BATR1942_17220.
- UDP-N-acetyl-D-glucosamine + di-trans,poly-cis-Undecaprenyl phosphate => N-Acetyl-alpha-D-glucosaminyl-diphospho-ditrans,octacis-undecaprenol. UDP-N-acetyl-D-glucosamine + di-trans,poly-cis-Undecaprenyl phosphate <=> N-Acetyl-alpha-D-glucosaminyl-diphospho-ditrans,octacis-undecaprenol + UMP (R12859, EC 2.7.8.33). Catalysed by UDP-GlcNAc:undecaprenyl-phosphate/decaprenyl-phosphate GlcNAc-1-phosphate transferase: BATR1942_15660.
- N-Acetyl-alpha-D-glucosaminyl-diphospho-ditrans,octacis-undecaprenol + UDP-N-acetyl-D-mannosamine => N-Acetyl-beta-D-mannosaminyl-(1->4)-N-acetyl-alpha-D-glucosaminyl-diphospho-ditrans,octacis-undecaprenol. UDP-N-acetyl-D-mannosamine + N-Acetyl-alpha-D-glucosaminyl-diphospho-ditrans,octacis-undecaprenol <=> N-Acetyl-beta-D-mannosaminyl-(1->4)-N-acetyl-alpha-D-glucosaminyl-diphospho-ditrans,octacis-undecaprenol + UDP (R06129, EC 2.4.1.187). Catalysed by N-acetylglucosaminyldiphosphoundecaprenol N-acetyl-beta-D-mannosaminyltransferase: BATR1942_15765.
- N-Acetyl-beta-D-mannosaminyl-(1->4)-N-acetyl-alpha-D-glucosaminyl-diphospho-ditrans,octacis-undecaprenol + CDP-glycerol => 4-O-[(2R)-1-Glycerophospho]-N-acetyl-beta-D-mannosaminyl-(1->4)-N-acetyl-alpha-D-glucosaminyl-diphospho-ditrans,octacis-undecaprenol. CDP-glycerol + N-Acetyl-beta-D-mannosaminyl-(1->4)-N-acetyl-alpha-D-glucosaminyl-diphospho-ditrans,octacis-undecaprenol <=> CMP + 4-O-[(2R)-1-Glycerophospho]-N-acetyl-beta-D-mannosaminyl-(1->4)-N-acetyl-alpha-D-glucosaminyl-diphospho-ditrans,octacis-undecaprenol (R12860, EC 2.7.8.44). Catalysed by teichoic acid glycerol-phosphate primase: BATR1942_15770.
- CDP-glycerol + 4-O-[(2R)-1-Glycerophospho]-N-acetyl-beta-D-mannosaminyl-(1->4)-N-acetyl-alpha-D-glucosaminyl-diphospho-ditrans,octacis-undecaprenol => PolyGroP-WTA. n CDP-glycerol + 4-O-[(2R)-1-Glycerophospho]-N-acetyl-beta-D-mannosaminyl-(1->4)-N-acetyl-alpha-D-glucosaminyl-diphospho-ditrans,octacis-undecaprenol <=> n CMP + PolyGroP-WTA (R12861, EC 2.7.8.12). Catalysed by CDP-glycerol glycerophosphotransferase: BATR1942_15755, BATR1942_19700, BATR1942_15750.
- D-Alanine + alpha-Glycosylated WTA => (Ala)1 (Glc)1 (GlcNAc)1 (Gro)2 (ManNAc)1 (*)1 (P)2 (PP-Und)1. ATP + D-Alanine + alpha-Glycosylated WTA <=> AMP + Diphosphate + G13180 (R12863, EC 6.1.1.13). Catalysed by D-alanine--poly(phosphoribitol) ligase subunit 1: BATR1942_17210; membrane protein involved in D-alanine export: BATR1942_17215; D-alanine transfer protein: BATR1942_17225; D-alanine--poly(phosphoribitol) ligase subunit 2: BATR1942_17220.
- D-Alanine + beta-Glycosylated WTA => (Ala)1 (Glc)1 (GlcNAc)1 (Gro)1 (ManNAc)1 (Rib-ol)2 (*)1 (P)3 (PP-Und)1. ATP + D-Alanine + beta-Glycosylated WTA <=> AMP + Diphosphate + G13171 (R12867, EC 6.1.1.13). Catalysed by D-alanine--poly(phosphoribitol) ligase subunit 1: BATR1942_17210; membrane protein involved in D-alanine export: BATR1942_17215; D-alanine transfer protein: BATR1942_17225; D-alanine--poly(phosphoribitol) ligase subunit 2: BATR1942_17220.
- D-Alanine + alpha-O-GlcNAcylated WTA => (Ala)1 (GlcNAc)2 (Gro)2 (ManNAc)1 (Rib-ol)1 (*)1 (P)3 (PP-Und)1. ATP + D-Alanine + alpha-O-GlcNAcylated WTA <=> AMP + Diphosphate + G13175 (R12871, EC 6.1.1.13). Catalysed by D-alanine--poly(phosphoribitol) ligase subunit 1: BATR1942_17210; membrane protein involved in D-alanine export: BATR1942_17215; D-alanine transfer protein: BATR1942_17225; D-alanine--poly(phosphoribitol) ligase subunit 2: BATR1942_17220.
- D-Alanine + beta-O-GlcNAcylated WTA => (Ala)1 (GlcNAc)2 (Gro)2 (ManNAc)1 (Rib-ol)1 (*)1 (P)3 (PP-Und)1. ATP + D-Alanine + beta-O-GlcNAcylated WTA <=> AMP + Diphosphate + G13177 (R12873, EC 6.1.1.13). Catalysed by D-alanine--poly(phosphoribitol) ligase subunit 1: BATR1942_17210; membrane protein involved in D-alanine export: BATR1942_17215; D-alanine transfer protein: BATR1942_17225; D-alanine--poly(phosphoribitol) ligase subunit 2: BATR1942_17220.
- D-Alanine + (GlcNAc)2 (Gro)2 (ManNAc)1 (Rib-ol)1 (*)1 (P)3 (PP-Und)1 => (Ala)1 (GlcNAc)2 (Gro)2 (ManNAc)1 (Rib-ol)1 (*)1 (P)3 (PP-Und)1. ATP + D-Alanine + G13178 <=> AMP + Diphosphate + G13179 (R12875, EC 6.1.1.13). Catalysed by D-alanine--poly(phosphoribitol) ligase subunit 1: BATR1942_17210; membrane protein involved in D-alanine export: BATR1942_17215; D-alanine transfer protein: BATR1942_17225; D-alanine--poly(phosphoribitol) ligase subunit 2: BATR1942_17220.
- UDP-D-glucose + 1,2-Diacyl-sn-glycerol => beta-Glc-DAG. UDP-D-glucose + 1,2-Diacyl-sn-glycerol <=> UDP + beta-Glc-DAG (R12898, EC 2.4.1.315). Catalysed by processive 1,2-diacylglycerol beta-glucosyltransferase: BATR1942_08810.
- UDP-D-glucose + beta-Glc-DAG => Glc2-DAG. UDP-D-glucose + beta-Glc-DAG <=> UDP + Glc2-DAG (R12899, EC 2.4.1.315). Catalysed by processive 1,2-diacylglycerol beta-glucosyltransferase: BATR1942_08810.
- Phosphatidylglycerol + Glc2-DAG => GroP-Glc2DAG. Phosphatidylglycerol + Glc2-DAG <=> 1,2-Diacyl-sn-glycerol + GroP-Glc2DAG (R12900, EC 2.7.8.20). Catalysed by lipoteichoic acid synthase: BATR1942_01225, BATR1942_01460, BATR1942_10735, BATR1942_14620.
- Phosphatidylglycerol + GroP-Glc2DAG => Polyglycerolphosphate lipoteichoic acid. n Phosphatidylglycerol + GroP-Glc2DAG <=> n 1,2-Diacyl-sn-glycerol + Polyglycerolphosphate lipoteichoic acid (R12901). Catalysed by lipoteichoic acid synthase: BATR1942_01225, BATR1942_01460, BATR1942_10735, BATR1942_14620.
- Phosphatidylglycerol + GroP-Gal-Glc-DAG => Polyglycerolphosphate lipoteichoic acid. n Phosphatidylglycerol + GroP-Gal-Glc-DAG <=> n 1,2-Diacyl-sn-glycerol + Polyglycerolphosphate lipoteichoic acid (R12813). Catalysed by lipoteichoic acid synthase: BATR1942_01225, BATR1942_01460, BATR1942_10735, BATR1942_14620.

Other genes on the map
- BATR1942_15725: membrane-bound transcriptional regulator LytR [K01005; EC 2.7.8.-]
- BATR1942_15655: putative membrane bound transcriptional regulator [K01005; EC 2.7.8.-]
- BATR1942_15810: putative transcriptional regulator [K01005; EC 2.7.8.-]
